A KEGG organism pathway
Organism: Streptomyces stoeckheimensis (Prokaryotes > Bacteria > Actinomycetota > Streptomyces)
The steps and any description are KEGG's general ones. This genome's genes are matched to them by orthology.
Only part of this genome's gene assignments is listed here.

Reactions:
  alpha-D-Galactose => alpha-D-Galactose 1-phosphate. ATP + alpha-D-Galactose <=> ADP + alpha-D-Galactose 1-phosphate (R01092, EC 2.7.1.6). Catalysed by galactokinase: galK (ACE1OC_05910).
  D-Galactose <=> D-Tagatose (R13545, EC 5.3.1.4). Catalysed by L-arabinose isomerase: araA (ACE1OC_37650).
  alpha-D-Glucose <=> alpha-D-Glucose 6-phosphate. ATP + alpha-D-Glucose <=> ADP + alpha-D-Glucose 6-phosphate (R01786, EC 2.7.1.2). Catalysed by glucokinase: ACE1OC_08825.
  alpha-D-Galactosyl-(1->3)-1D-myo-inositol <=> D-Galactose + myo-Inositol. alpha-D-Galactosyl-(1->3)-1D-myo-inositol + H2O <=> myo-Inositol + D-Galactose (R01194, EC 3.2.1.22). Catalysed by alpha-galactosidase: ACE1OC_06055.
  Raffinose => Sucrose. Raffinose + H2O <=> D-Galactose + Sucrose (R01103, EC 3.2.1.22). Catalysed by alpha-galactosidase: ACE1OC_06055.
  Sucrose => D-Glucose + D-Fructose. Sucrose + H2O <=> D-Fructose + D-Glucose (R00801, EC 3.2.1.20). Catalysed by alpha-glucosidase: ACE1OC_11090.
  Melibiose => D-Galactose + D-Glucose. Melibiose + H2O <=> D-Galactose + D-Glucose (R01101, EC 3.2.1.22). Catalysed by alpha-galactosidase: ACE1OC_06055.
  Stachyose => D-Galactose + Raffinose. Stachyose + H2O <=> Raffinose + D-Galactose (R03634, EC 3.2.1.22). Catalysed by alpha-galactosidase: ACE1OC_06055.
  D-Gal alpha 1->6D-Gal alpha 1->6D-Glucose => Melibiose + D-Galactose. D-Gal alpha 1->6D-Gal alpha 1->6D-Glucose + H2O <=> D-Galactose + Melibiose (R05549, EC 3.2.1.22). Catalysed by alpha-galactosidase: ACE1OC_06055.
  D-Glucose 1-phosphate <=> UDP-glucose. UTP + D-Glucose 1-phosphate <=> Diphosphate + UDP-glucose (R00289, EC 2.7.7.9). Catalysed by UTP--glucose-1-phosphate uridylyltransferase: galU (ACE1OC_24365).
  3-beta-D-Galactosyl-sn-glycerol <=> Glycerol + D-Galactose. 3-beta-D-Galactosyl-sn-glycerol + H2O <=> D-Galactose + Glycerol (R01104, EC 3.2.1.22). Catalysed by alpha-galactosidase: ACE1OC_06055.
  Epimelibiose <=> D-Mannose + D-Galactose. Epimelibiose + H2O <=> D-Mannose + D-Galactose (R01329, EC 3.2.1.22). Catalysed by alpha-galactosidase: ACE1OC_06055.
  Melibiitol <=> D-Sorbitol + D-Galactose. Melibiitol + H2O <=> D-Sorbitol + D-Galactose (R02926, EC 3.2.1.22). Catalysed by alpha-galactosidase: ACE1OC_06055.

The pathway described above: Galactose metabolism - Streptomyces stoeckheimensis
KEGG pathway ssto00052
Class: Metabolism > Carbohydrate metabolism

Modules complete in this genome:
  Galactose degradation, Leloir pathway, galactose => alpha-D-glucose-1P (M00632)
  UDP-Gal biosynthesis, Gal => UDP-Gal (M00554)
